sucrose biosynthesis I (from photosynthesis)

Organism: Cannabis sativa Purple Kush
Source: Csativa_pkCyc enzyme list, placed on PMN pathways by enzyme name (computationally predicted pathway/genome database)

Identifier: SUCSYN-PWY
Synonyms: sucrose biosynthesis I (from Calvin cycle intermediates); sucrose biosynthesis I
Pathway class: Sucrose Biosynthesis
Sub-pathways: UDP-α-D-glucose biosynthesis I
Linked pathways: glycerone phosphate -> Calvin-Benson-Bassham cycle; 3-phospho-D-glycerate -> Calvin-Benson-Bassham cycle
Expected taxonomic range: Cyanobacteriota; Viridiplantae
Evidence in the reference record: experimental
References: PMID 21253566, 15012202

Summary (from the reference record of this pathway):
Triose phosphate, the product of photosynthetic carbon fixation, is transported from the chloroplast into the cytoplasm. In the cytoplasm, it is transformed to hexose phosphate by enzymes of the gluconeogenesis pathway. These hexoses are used in sucrose biosynthesis in the cytoplasm. Sucrose is thus the principal product of carbon fixation during photosynthesis. It is the form in which most fixed organic carbon is translocated from photosynthetic tissue to non-photosynthetic organs. Sucrose provides substrates for storage glycosides such as starch and fructans. Storage glycosides including sucrose are mobilized and utilized during seed germination and plant growth. The last step of sucrose biosynthesis involves the enzymatic reaction of either sucrose-6-phosphate phosphorylase, or sucrose synthase. The latter one was speculated not to be the case in vivo. Under most physiological conditions, sucrose synthase is usually assigned a role in sucrose cleavage rather than its synthesis.

Steps:
1. 3-phospho-D-glycerate + ATP <=> 3-phospho-D-glyceroyl phosphate + ADP (EC 2.7.2.3; PHOSGLYPHOS-RXN)
   enzyme: phosphoglycerate kinase, encoded by PK06000.1, PK10276.1, PK13776.1, PK27576.1, PK15070.1
2. H+ + 3-phospho-D-glyceroyl phosphate + NADH <=> D-glyceraldehyde 3-phosphate + phosphate + NAD+ (EC 1.2.1.12; GAPOXNPHOSPHN-RXN)
   enzyme: glyceraldehyde-3-phosphate dehydrogenase, encoded by PK04540.1, PK17283.1, PK15529.1, PK14614.1, PK00081.1, PK07061.1, PK12483.1, PK29480.1, PK00344.1, PK10796.1, PK21727.1, PK07287.1
3. glycerone phosphate + D-glyceraldehyde 3-phosphate <=> β-D-fructofuranose 1,6-bisphosphate (EC 4.1.2.13; F16ALDOLASE-RXN)
   enzyme: fructose-bisphosphate aldolase, encoded by PK01589.1, PK03734.1, PK29479.1, PK28645.1, PK15489.1
4. β-D-fructofuranose 1,6-bisphosphate + H2O => β-D-fructofuranose 6-phosphate + phosphate (EC 3.1.3.11; F16BDEPHOS-RXN; location: periplasm (sensu Gram-negative Bacteria), cytosol)
   enzyme: fructose-1,6-bisphosphatase, encoded by PK09371.1, PK17482.1, PK24784.1, PK13859.1, PK14922.1
5. β-D-fructofuranose 6-phosphate <=> α-D-glucose 6-phosphate (EC 5.3.1.9; PGLUCISOM-RXN)
   enzyme: glucose-6-phosphate isomerase, encoded by PK01356.1, PK12910.1, PK06821.1
[UDP-α-D-glucose biosynthesis I]
6. D-glucopyranose 6-phosphate <=> α-D-glucopyranose 1-phosphate (EC 5.4.2.2; PHOSPHOGLUCMUT-RXN)
   enzyme: phosphoglucomutase, encoded by PK13253.1, PK00200.1, PK11300.1, PK28613.1, PK29086.1, PK02050.1, PK04473.1, PK23951.1
7. α-D-glucopyranose 1-phosphate + UTP + H+ <=> UDP-α-D-glucose + diphosphate (EC 2.7.7.64, 2.7.7.9; GLUC1PURIDYLTRANS-RXN)
   no enzyme is linked to this step in the database
8. UDP-α-D-glucose + β-D-fructofuranose 6-phosphate => sucrose 6F-phosphate + UDP + H+ (EC 2.4.1.14; SUCROSE-PHOSPHATE-SYNTHASE-RXN)
   enzyme: sucrose phosphate synthase, encoded by PK06089.1, PK13819.1, PK03202.1, PK01021.1, PK18063.1
   follows step 4
9. sucrose 6F-phosphate + H2O => sucrose + phosphate (EC 3.1.3.24; SUCROSE-PHOSPHATASE-RXN)
   enzyme: sucrose phosphate phosphatase, encoded by PK08983.1, PK08842.1

Genes (45): PK06000.1, PK10276.1, PK13776.1, PK27576.1, PK15070.1, PK04540.1, PK17283.1, PK15529.1, PK14614.1, PK00081.1, PK07061.1, PK12483.1, PK29480.1, PK00344.1, PK10796.1, PK21727.1, PK07287.1, PK01589.1, PK03734.1, PK29479.1, PK28645.1, PK15489.1, PK09371.1, PK17482.1, PK24784.1, PK13859.1, PK14922.1, PK01356.1, PK12910.1, PK06821.1, PK13253.1, PK00200.1, PK11300.1, PK28613.1, PK29086.1, PK02050.1, PK04473.1, PK23951.1, PK06089.1, PK13819.1, PK03202.1, PK01021.1, PK18063.1, PK08983.1, PK08842.1
